# Nucleotide metabolism > deoxynucleotides > salvage pathway

Organism: Solanum tuberosum
Source: MapMan bin assignment (PLAZA 5.0)

Nucleotide metabolism > deoxynucleotides > salvage pathway > thymidine kinase (TK1) (3):
LOC102591809, LOC102605312, LOC102599438

Nucleotide metabolism > deoxynucleotides > salvage pathway > multisubstrate deoxyribonucleoside kinase (TK2) (1):
LOC102601271

Nucleotide metabolism > deoxynucleotides > salvage pathway > thymidylate kinase (1):
LOC102597929

Nucleotide metabolism > deoxynucleotides > salvage pathway > nucleoside diphosphate kinase (5):
NDPK1, LOC102584638, PGSC0003DMG400015254, LOC102578209, LOC102604726

Identifier: 6.3.2
Parent bin: Nucleotide metabolism > deoxynucleotides
Child terms with annotated genes: Nucleotide metabolism > deoxynucleotides > salvage pathway > thymidine kinase (TK1) (3); Nucleotide metabolism > deoxynucleotides > salvage pathway > multisubstrate deoxyribonucleoside kinase (TK2) (1); Nucleotide metabolism > deoxynucleotides > salvage pathway > thymidylate kinase (1); Nucleotide metabolism > deoxynucleotides > salvage pathway > nucleoside diphosphate kinase (5)
